IMP biosynthesis via salvage pathway in Aspergillus violaceofuscus CBS 115571

Class: Purine metabolism. Proteins placed by automatic annotation (unreviewed entries).

Other members. Genes: BO99DRAFT_431003 (A0A2V5HBY6)
